Organism: Zea mays Ki11
Source: MaizeGDB_E2P2_Ki11 E2P2 pathway table (computationally predicted pathway/genome database)

Steps:
1. β-carotene <=> 9-cis-β-carotene (EC 5.2.1.14)
   enzyme: beta-carotene isomerase, encoded by Zm00030ab114490, Zm00030ab114570, Zm00030ab262720, Zm00030ab416590, Zm00030ab421160
2. 9-cis-β-carotene + dioxygen => 9-cis-10'-apo-β-carotenal + β-ionone (EC 1.13.11.68)
   enzyme: 9-cis-beta-carotene 9',10'-cleaving dioxygenase, encoded by Zm00030ab074080
3. 9-cis-10'-apo-β-carotenal + 2 dioxygen => carlactone + (2E,4E,6E)-7-hydroxy-4-methylhepta-2,4,6-trienal (EC 1.13.11.69)
   enzyme: carlactone synthase, encoded by Zm00030ab152940
4. carlactone + dioxygen + an oxidized electron carrier => carlactone carboxylate + a reduced two electron carrier + H+
   no enzyme is linked to this step in the database
5. carlactone carboxylate + an oxidized electron carrier + H+ => (+)-5-deoxystrigol + a reduced two electron carrier
   no enzyme is linked to this step in the database

Genes (7): Zm00030ab114490, Zm00030ab114570, Zm00030ab262720, Zm00030ab416590, Zm00030ab421160, Zm00030ab074080, Zm00030ab152940

Pathway name: 5-deoxystrigol biosynthesis

Identifier: PWY-7101
Pathway class: Plant Hormone Biosynthesis
Linked pathways: β-carotene -> β-carotene biosynthesis
Evidence in the reference record: computational

Summary (from the reference record of this pathway):
General Background Strigolactones are plant hormones that stimulate the branching and growth of symbiotic arbuscular mycorrhizal fungi, but inhibit plant shoot branching. They promote the probability of establishment of a symbiotic association between the plant and the fungi. The first strigolactone ((+)-strigol) was described from Gossypium hirsutum (cotton) infected by the root parasitic weeds Striga (witchweed) (hence the name). It has been shown that the seeds of the parasites germinated only if they were exposed to stimulant molecules present in the root exudate of the host. Although the nature of strigol was not understood at the time, it was observed that it was active at hormonal levels [PMID 17780042]. Discovery of additional strigolactones from other plants followed, such as sorgolactone from Sorghum bicolor, alectrol from Vigna unguiculata and (+)-orobanchol from Trifolium pratense (red clover). The real purpose of strigolactones, which was understood 40 years after the discovery of strigol, is to promote the formation of symbiotic associations known as arbuscular mycorrhiza, which consist of close interaction between the plants roots and Glomeromycota fungi [PMID 15944706, 16574693]. Arbuscular mycorrhiza, which are found in more than 80% of higher plant species, are one of the most ancient symbioses of land plants. The fungi acquire and deliver nutrients to the plants, which in return provide the fungi with carbohydrates produced by photosynthesis [PMID 15944687]. The lactones induce extensive hyphal branching in germinating spores of the fungi, which increases the chance of contact with the root and subsequently infecting it. The branching phenomenon has been known for more than 30 years before the identity of the chemical signal that promotes it has been traced to strigolactone. Since strigolactones are very labile and active at concentrations as low as picomolar, they are active only in close proximity to potential host roots, ensuring successful interaction between the fungi and the roots. About This Pathway Although the involvement of several dioxygenases in the pathway has been found earlier, full understanding of the earlier steps of the pathway leading to strigolactones biosynthesis was obtained only in 2012 [PMID 22422982]. The first committed step is catalyzed by a β-carotene isomerase, which converts the all-trans version of β-carotene to 9-cis-β-carotene. A dioxygenase, encoded by the CCD7 gene, cleaves this molecule between the 10' and 9' positions, producing 9-cis-10'-apo-β-carotenal (and releasing β-ionone). The key enzyme of the pathway, encoded by the CCD8 gene, catalyzes a complex reaction that involves the incorporation of two oxygen molecules and complete rearrangement, resulting in carlactone, a precursor of strigolactones that already contains some of the important structural features [PMID 22422982]. While the later steps of the pathway are not known yet, it has been proposed that only two additional steps may be necessary to obtain the synthesis of (+)-5-deoxystrigol [PMID 22422982].
